S-methylmethionine cycle

Organism: Oryza australiensis
Source: Plant Reactome R-OAU-1119349; GO: S-methylmethionine cycle (GO:0033528)

Inferred computationally, by protein orthology, from the curated rice pathway; names of forms and residue numbers follow that pathway's proteins.

Part of: Amino acid metabolism

Steps in order:

Step 1. S-methyl-L-methionine+L-homocysteine->L-methionine
Inputs: LHCYS + SMM
Outputs: L-Met
Takes place in: cytosol
Enzyme or catalyst: Homologues of homocysteine S-methyltransferase protein (LOC_OS12G41390.1), S-adenosylmethionine-homocysteine S-methyltransferase activity (EC 2.1.1.10)
Where:
  LHCYS = L-homocysteine
  SMM = S-methyl-L-methionine zwitterion
  L-Met = L-methionine zwitterion
  Homologues of homocysteine S-methyltransferase protein (LOC_OS12G41390.1) = any of AuLcomp94661_c0_seq2, AuLcomp14316_c0_seq1, AuLcomp94712_c0_seq2, AuLcomp14315_c0_seq1
Follows, from another pathway: cystathionine beta-lyase (in Methionine biosynthesis II)
Followed by: step 2

Step 2. Methionine S-methyltransferase
Inputs: L-Met + AdoMet
Outputs: AdoHcy + SMM
Takes place in: cytosol
Enzyme or catalyst: Homologues of methionine S-methyltransferase (LOC_OS05G01470.1), methionine S-methyltransferase activity (EC 2.1.1.12)
Where:
  AdoMet = S-adenosyl-L-methionine zwitterion
  AdoHcy = S-adenosyl-L-homocysteine zwitterion
  Homologues of methionine S-methyltransferase (LOC_OS05G01470.1) = any of AuLcomp3176_c0_seq1, AuLcomp3176_c0_seq2
Followed by: step 1

Genes (6): AuLcomp14315_c0_seq1, AuLcomp14316_c0_seq1, AuLcomp3176_c0_seq1, AuLcomp3176_c0_seq2, AuLcomp94661_c0_seq2, AuLcomp94712_c0_seq2